acyl carrier protein metabolism

Organism: Zea mays
Source: MaizeCyc Gramene table (computationally predicted pathway/genome database)

Identifier: PWY-6012
Synonyms: [acp] metabolism; ACP metabolism
Pathway class: Protein Modification
Evidence in the reference record: experimental

Summary (from the reference record of this pathway):
All polyketide synthases, fatty-acid synthases and non-ribosomal peptide synthases require post-translational modification of their constituent acyl-carrier-protein (ACP) domains to become catalytically active. The inactive apo-proteins are converted into their active holo-forms by transfer of the 4'-phosphopantetheine moiety of coenzyme A to the side chain hydroxy group of a conserved serine residue in each ACP domain. The human 4'-phosphopantetheinyl transferase enzyme can activate both the ACP domain of the human cytosolic multifunctional fatty acid synthase and that associated with human mitochondria as well as peptidyl-carrier and acyl-carrier proteins from prokaryotes [PMID 12815048]. In yeast, on the other hand, three different enzymes catalyze the activation of different ACP proteins. Removal of the 4-phosphopantetheinyl moiety from holo-ACP is carried out by EC 3.1.4.14, acyl carrier protein phosphodiesterase. The enzyme from E. coli has been characterized, and found not to be essential for growth. Its physiological role of is unknown [PMID 16107329].

Reaction steps:
1. all holo-acyl carrier proteins + H2O => 4'-phosphopantetheine + all apo-acyl carrier proteins + H+ (EC 3.1.4.14; 3.1.4.14-RXN)
   no enzyme is linked to this step in the database
   follows step 2
2. all apo-acyl carrier proteins + coenzyme A => adenosine 3',5'-bisphosphate + all holo-acyl carrier proteins + H+ (EC 2.7.8.7; HOLO-ACP-SYNTH-RXN)
   enzyme: Holo-[acyl-carrier-protein] synthase, encoded by GBWI-71151, GBWI-71768, GBWI-82207

Genes (3): GBWI-71151, GBWI-71768, GBWI-82207
